AMP biosynthesis via de novo pathway in Aequorivita viscosa

Class: Purine metabolism. Proteins placed by automatic annotation (unreviewed entries).

Sub-pathway: AMP from IMP
Step 1 of 2: adenylosuccinate synthase (EC 6.3.4.4). Genes: purA (SAMN04487908_1159, A0A1M6IPY3)
  IMP + L-aspartate + GTP = N(6)-(1,2-dicarboxyethyl)-AMP + GDP + phosphate + 2 H(+) [RHEA:15753]
Step 2 of 2: adenylosuccinate lyase (EC 4.3.2.2). Genes: SAMN04487908_1174 (A0A1M6JC07)
  (2S)-2-[5-amino-1-(5-phospho-beta-D-ribosyl)imidazole-4-carboxamido]succinate = 5-amino-1-(5-phospho-beta-D-ribosyl)imidazole-4-carboxamide + fumarate [RHEA:23920]
  N(6)-(1,2-dicarboxyethyl)-AMP = fumarate + AMP [RHEA:16853]
